Organism: Aquilegia oxysepala
Source: MapMan bin assignment (PLAZA 5.0)

Piccolo module (9):
Aqoxy2G00200 Aqoxy5G01525 Aqoxy1G00499 Aqoxy6G00495 Aqoxy2G03638 Aqoxy6G02601 Aqoxy2G03816 Aqoxy6G00358 Aqoxy2G03648

Assembly platform (3):
Aqoxy6G02008 Aqoxy5G01784 Aqoxy5G01107_Aqoxy5G01108

TINTIN module (2):
Aqoxy3G00506, Aqoxy5G01141

Helicase component RVB (2):
Aqoxy3G00404, Aqoxy3G01288

Module shared with complexes (5):
Aqoxy2G00845, Aqoxy2G03970, Aqoxy4G02480, Aqoxy5G01438, Aqoxy5G04178

MapMan bin: Chromatin organisation > post-translational histone modification > histone acetylation > NuA4 histone acetyltransferase complex
Identifier: 12.3.1.1
Parent bin: Chromatin organisation > post-translational histone modification > histone acetylation
Child terms with annotated genes: Chromatin organisation > post-translational histone modification > histone acetylation > NuA4 histone acetyltransferase complex > Piccolo module (9); Chromatin organisation > post-translational histone modification > histone acetylation > NuA4 histone acetyltransferase complex > assembly platform (3); Chromatin organisation > post-translational histone modification > histone acetylation > NuA4 histone acetyltransferase complex > TINTIN module (2); Chromatin organisation > post-translational histone modification > histone acetylation > NuA4 histone acetyltransferase complex > helicase component RVB (2); Chromatin organisation > post-translational histone modification > histone acetylation > NuA4 histone acetyltransferase complex > module shared with NuA4/SWR1 complexes (5)
